L-cysteine biosynthesis in Actinomadura pelletieri DSM 43383

Class: Amino-acid biosynthesis. Proteins placed by automatic annotation (unreviewed entries).

Sub-pathway: L-cysteine from L-homocysteine and L-serine
Step 1 of 2: cystathionine beta-synthase (EC 4.2.1.22). Genes: BZB76_4852 (A0A495QIP1)
  L-homocysteine + L-serine = L,L-cystathionine + H2O [RHEA:10112]
